Heme O biosynthesis in Streptomyces roseirectus

Class: Porphyrin-containing compound metabolism. Proteins placed by automatic annotation (unreviewed entries).

Sub-pathway: heme O from protoheme
Step 1 of 1: heme o synthase (EC 2.5.1.141). Genes: ctaB (IAG44_30620, A0A7H0IKQ5)
  heme b + (2E,6E)-farnesyl diphosphate + H2O = Fe(II)-heme o + diphosphate [RHEA:28070]
